# si:ch1073-391i24.1
Organism: Danio rerio

Ligands in cell-cell communication lists:
- si:ch1073-391i24.1: listed by CellChatDB; PTPRM signalling; cell-cell contact; KEGG: mmu04514